glycerophosphodiester degradation

Organism: Zea mays NC358
Source: MaizeGDB_E2P2_NC358 E2P2 pathway table (computationally predicted pathway/genome database)

Identifier: PWY-6952
Pathway class: Glycerol Degradation
Linked pathways: glycerone phosphate -> glycolysis I (from glucose 6-phosphate)
Evidence in the reference record: experimental

Summary (from the reference record of this pathway):
Escherichia coli K12 possesses two systems the salvage of glycerophosphoryl diesters, the Glp system and the Ugp system.

In the Glp system, the glpQ gene encodes a periplasmic glycerophosphoryl diester phosphodiesterase (periplasmic GDP) which hydrolyzes deacylated phospholipids to an alcohol and sn-glycerol 3-phosphate. The latter is then transported into the cell by the GlpT transporter. Periplasmic GDP is specific for the glycerophospho- moiety of the substrate, while the alcohol can be any one of several alcohols. This provides the cell with the capability of channeling a wide variety of glycerophosphodiesters into the glpQT-encoded dissimilatory system.

In the Ugp system the diesters are hydrolyzed during transport at the cytoplasmic side of the inner membrane to sn-glycerol 3-phosphate and an alcohol by a cytoplasmic GDP, an enzyme encoded by the ugpQ gene. The Ugp system is induced when the cells are starved for inorganic phospate, which is generates phosphate by the system [PMID 1851953].

In Escherichia coli sn-glycerol 3-phosphate can be further metabolized to glycerone phosphate by either of two membrane-bound enzymes, depending on the growth conditions. The presumed role of this process is the salvage of glycerol and glycerol phosphates generated by the breakdown of phospholipids and triacylglycerol. Under aerobic conditions, a homodimeric aerobic glycerol-3-P dehydrogenase (encoded by the glpD gene) is produced, which can accept either oxygen or nitrate as the electron acceptor [PMID 340460]. Under anaerobic conditions, a different glycerol-3-P dehydrogenase is preferentially expressed. This tri-heteromeric protein complex, which is encoded by the glpACB operon, channels the electrons from sn-glycerol 3-phosphate to either fumarate or nitrate [PMID 3286606].

Steps:
1. an sn-glycerol 3-phosphate + H2O => an alcohol + sn-glycerol 3-phosphate + H+ (EC 3.1.4.46; GLYCPDIESTER-RXN)
   enzyme: glycerophosphodiester phosphodiesterase, encoded by Zm00037ab034630, Zm00037ab036800, Zm00037ab050430, Zm00037ab085580, Zm00037ab157170, Zm00037ab167280, Zm00037ab168860, Zm00037ab170570, Zm00037ab184730, Zm00037ab201770, Zm00037ab208620, Zm00037ab216460, Zm00037ab220610, Zm00037ab237380, Zm00037ab244950, Zm00037ab248490, Zm00037ab331000, Zm00037ab331760, Zm00037ab339640, Zm00037ab339650, Zm00037ab364930, Zm00037ab364940, Zm00037ab374290, Zm00037ab429620
2. an electron-transfer quinone + sn-glycerol 3-phosphate [in] => an electron-transfer quinol + glycerone phosphate [in] (EC 1.1.5.3; RXN-15745; location: inner membrane (sensu Gram-negative Bacteria))
   enzyme: glycerol-3-phosphate dehydrogenase, encoded by Zm00037ab423910

Genes (25): Zm00037ab034630, Zm00037ab036800, Zm00037ab050430, Zm00037ab085580, Zm00037ab157170, Zm00037ab167280, Zm00037ab168860, Zm00037ab170570, Zm00037ab184730, Zm00037ab201770, Zm00037ab208620, Zm00037ab216460, Zm00037ab220610, Zm00037ab237380, Zm00037ab244950, Zm00037ab248490, Zm00037ab331000, Zm00037ab331760, Zm00037ab339640, Zm00037ab339650, Zm00037ab364930, Zm00037ab364940, Zm00037ab374290, Zm00037ab429620, Zm00037ab423910
